Fatty acid beta-oxidation in Coleophoma cylindrospora

Class: Lipid metabolism. Proteins placed by automatic annotation (unreviewed entries).

Member: enoyl-CoA hydratase 2 (EC 4.2.1.119); (3R)-hydroxyacyl-CoA dehydrogenase (EC 1.1.1.n12). Genes: BP6252_04321 (A0A3D8S054)
  a (3R)-3-hydroxyacyl-CoA = a (2E)-enoyl-CoA + H2O [RHEA:26526]
  a (3R)-3-hydroxyacyl-CoA + NAD(+) = a 3-oxoacyl-CoA + NADH + H(+) [RHEA:32711]
Other members. Genes: BP6252_03164 (A0A3D8S6Y1)
